AGORA2 Bacteroides xylanisolvens ERR2230097: Tyrosine metabolism
Organism: Bacteroides xylanisolvens ERR2230097
3 reactions and 8 genes.

1. prephenate dehydrogenase, EC 1.3.1.12
   Nicotinamide adenine dinucleotide + Prephenate => 3-(4-hydroxyphenyl)pyruvate + Carbon dioxide + Nicotinamide adenine dinucleotide - reduced  (cytosol)
   Genes: ERR2230097.contigs.RAST.CDS.2507

2. Tyrosine Transaminase, EC 2.6.1.1, 2.6.1.5, 2.6.1.57, 2.6.1.9
   2-Oxoglutarate + L-tyrosine <=> 3-(4-hydroxyphenyl)pyruvate + L-glutamate  (cytosol)
   Genes: (ERR2230097.contigs.RAST.CDS.3049 or ERR2230097.contigs.RAST.CDS.5338 or ERR2230097.contigs.RAST.CDS.4106 or ERR2230097.contigs.RAST.CDS.4069 or ERR2230097.contigs.RAST.CDS.2505) or ERR2230097.contigs.RAST.CDS.2505 or (ERR2230097.contigs.RAST.CDS.1147 and ERR2230097.contigs.RAST.CDS.1374)

3. PrephenateNADP+ oxidoreductase(decarboxylating), EC 1.3.1.13
   Nicotinamide adenine dinucleotide phosphate + Prephenate => 3-(4-hydroxyphenyl)pyruvate + Carbon dioxide + Nicotinamide adenine dinucleotide phosphate - reduced  (cytosol)
   Genes: ERR2230097.contigs.RAST.CDS.2507

Genes: ERR2230097.contigs.RAST.CDS.2507, ERR2230097.contigs.RAST.CDS.3049, ERR2230097.contigs.RAST.CDS.5338, ERR2230097.contigs.RAST.CDS.4106, ERR2230097.contigs.RAST.CDS.4069, ERR2230097.contigs.RAST.CDS.2505, ERR2230097.contigs.RAST.CDS.1147, ERR2230097.contigs.RAST.CDS.1374